Protoheme biosynthesis in Listeria booriae

Class: Porphyrin-containing compound metabolism. Proteins placed by automatic annotation (unreviewed entries).

Member: coproporphyrinogen III oxidase (coproporphyrin-forming) (EC 1.3.3.15). Genes: EP57_01015 (A0A099WK96), EP57_00400 (A0A099WLY6)
  coproporphyrinogen III + 3 O2 = coproporphyrin III + 3 H2O2 [RHEA:43436]
Member: coproporphyrin ferrochelatase (EC 4.99.1.9). Genes: cpfC (EP57_00405, A0A099WIG7)
  Fe-coproporphyrin III + 2 H(+) = coproporphyrin III + Fe(2+) [RHEA:49572]
